Organism: Punica granatum
Source: MapMan bin assignment (PLAZA 5.0)

Genes assigned to this bin (35):
PGR004G0077 PGR004G1218 PGR004G1595 PGR004G2225 PGR031G0265 PGR031G0396 PGR031G1639 PGR031G1916 PGR031G2888 PGR031G3440 PGR031G3982 PGR042G1951 PGR042G2429 PGR044G0682 PGR044G2114 PGR044G2245 PGR083G1007 PGR083G1817 PGR083G2521 PGR102G0661 PGR119G0002 PGR119G1008 PGR119G1099 PGR119G1506 PGR119G1524
PGR119G1652 PGR142G1653 PGR142G1960 PGR142G2017 PGR142G2317 PGR142G2667 PGR142G3350 PGR142G4062 PGR142G4106 PGR142G4274

MapMan bin: RNA biosynthesis > transcriptional regulation > transcription factor (C3H-ZF)
Identifier: 15.5.16
Parent bin: RNA biosynthesis > transcriptional regulation
